L-threonine degradation via oxydo-reductase pathway in Marinomonas spartinae

Class: Amino-acid degradation. Proteins placed by automatic annotation (unreviewed entries).

Sub-pathway: glycine from L-threonine
Step 1 of 2: L-threonine 3-dehydrogenase (EC 1.1.1.103). Genes: tdh (MSP8886_03716, A0A1A8TT19)
  L-threonine + NAD(+) = (2S)-2-amino-3-oxobutanoate + NADH + H(+) [RHEA:13161]
Step 2 of 2: glycine C-acetyltransferase (EC 2.3.1.29). Genes: kbl (MSP8886_03717, A0A1A8TTT5)
  glycine + acetyl-CoA = (2S)-2-amino-3-oxobutanoate + CoA [RHEA:20736]
